L-phenylalanine degradation in Streptomyces finlayi

Class: Amino-acid degradation. Proteins placed by automatic annotation (unreviewed entries).

Sub-pathway: acetoacetate and fumarate from L-phenylalanine
Step 4 of 6: homogentisate 1,2-dioxygenase (EC 1.13.11.5). Genes: hmgA (F0344_29840, A0A7G7BSD1)
  homogentisate + O2 = 4-maleylacetoacetate + H(+) [RHEA:15449]

Not placed at a step:
Other members. Genes: fahA (F0344_14350, A0A7G7BJY6)
